allantoin degradation to ureidoglycolate II (ammonia producing)

Organism: Arabidopsis halleri
Source: AhalleriCyc enzyme list, placed on PMN pathways by enzyme name (computationally predicted pathway/genome database)

Steps:
1. (S)-(+)-allantoin [out] + H+ [out] => (S)-(+)-allantoin [in] + H+ [in] (TRANS-RXN0-444; location: inner membrane (sensu Gram-negative Bacteria))
   no enzyme is linked to this step in the database
2. (S)-(+)-allantoin + H2O => H+ + allantoate (EC 3.5.2.5; ALLANTOINASE-RXN)
   enzyme: allantoinase, encoded by Ah6G39590
3. 2 H+ + allantoate + H2O => (S)-ureidoglycine + ammonium + CO2 (EC 3.5.3.9; ALLANTOATE-DEIMINASE-RXN)
   enzyme: allantoate amidohydrolase, encoded by Ah7G22360
4. (S)-ureidoglycine + H2O => (S)-ureidoglycolate + ammonium (EC 3.5.3.26; URUR-RXN)
   enzyme: (S)-ureidoglycine aminohydrolase, encoded by Ah7G26310

Genes (3): Ah6G39590, Ah7G22360, Ah7G26310

Identifier: PWY-5698
Pathway class: Allantoin Degradation
Part of: allantoin degradation to glyoxylate II
Evidence in the reference record: experimental

Summary (from the reference record of this pathway):
Many organisms that degrade (S)-(+)-allantoin do so with the concomitant production of ammonia. There are two steps in which ammonia can form during allantoin degradation, and the first of them is the conversion of allantoate to (S)-ureidoglycolate by the enzyme allantoate amidohydrolase, which occurs via the intermediate a (-)-ureidoglycine. Other organisms can perform this conversion in a single step with production of urea (see allantoin degradation to ureidoglycolate I (urea producing)).
